TCA cycle in Pseudactinotalea HY158

Genome GCF_009660225.1 (Actinomycetota); 12 of 16 orthologous groups present.

- GltA, Citrate synthase (COG0372; EC 2.3.3.16): GCE65_RS01640 (WP_153877147.1, 371 aa), GCE65_RS04120 (WP_152817553.1, 432 aa)
- AcnA, Aconitase A (COG1048; EC 4.2.1.3): GCE65_RS07070 (WP_305071549.1, 945 aa), GCE65_RS08765 (WP_153878121.1, 650 aa)
- IcdM, Isocitrate dehydrogenase (COG2838; EC 1.1.1.42): GCE65_RS13185 (WP_153878713.1, 743 aa)
- LeuB, Isocitrate dehydrogenase (COG0473; EC 1.1.1.42): GCE65_RS05150 (WP_153877628.1, 346 aa)
- SucA, 2-oxoglutarate dehydrogenase complex, dehydrogenase (E1) component (COG0567; EC 1.2.4.2): GCE65_RS04685 (WP_153877552.1, 1294 aa)
- SucD, Succinyl-CoA synthetase, alpha subunit (COG0074; EC 6.2.1.5): GCE65_RS13235 (WP_152910009.1, 296 aa)
- SucC, Succinyl-CoA synthetase, beta subunit (COG0045; EC 6.2.1.5): GCE65_RS13240 (WP_153878722.1, 391 aa)
- SdhA, Succinate dehydrogenase, flavoprotein subunit (COG1053; EC 1.3.5.1): GCE65_RS13030 (WP_153878698.1, 596 aa)
- SdhB/FrdB, Succinate dehydrogenase, Fe-S protein subunit (COG0479; EC 1.3.5.1): GCE65_RS13035 (WP_152910322.1, 250 aa)
- FumC, Fumarase hydratase, class II (COG0114; EC 4.2.1.2): GCE65_RS13335 (WP_153878733.1, 467 aa)
- Mdh, Malate dehydrogenase (COG0039; EC 1.1.1.37): GCE65_RS13180 (WP_153878712.1, 327 aa)
- AllD, Malate dehydrogenase (COG2055; EC 1.1.1.37): GCE65_RS16780 (WP_153877035.1, 199 aa)
Not found in this genome: AcnB (COG1049), Icd (COG0538), TtdA (COG1951), FumA (COG1838)
